MapMan bin: Cytoskeleton organisation > microfilament network > actin polymerisation
Species: Salvia bowleyana
Database: MapMan bin assignment (PLAZA 5.0)
Identifier: 20.2.2
Parent bin: Cytoskeleton organisation > microfilament network
Child terms with annotated genes: Cytoskeleton organisation > microfilament network > actin polymerisation > Arp2/3 actin polymerization initiation complex (13); Cytoskeleton organisation > microfilament network > actin polymerisation > SCAR/WAVE ARP2/3-activating complex (12); Cytoskeleton organisation > microfilament network > actin polymerisation > profilin actin nucleation protein (2); Cytoskeleton organisation > microfilament network > actin polymerisation > fimbrin actin-crosslinking factor (3); Cytoskeleton organisation > microfilament network > actin polymerisation > villin actin-crosslinking factor (3); Cytoskeleton organisation > microfilament network > actin polymerisation > formin actin filament elongation factor activities (16); Cytoskeleton organisation > microfilament network > actin polymerisation > actin capping protein heterodimer (1); Cytoskeleton organisation > microfilament network > actin polymerisation > actin-depolymerizing factor (ADF) (11)

Cytoskeleton organisation > microfilament network > actin polymerisation > Arp2/3 actin polymerization initiation complex (13):
- SalBow1G1295
- SalBow2G3587
- SalBow3G4208
- SalBow4G0308
- SalBow4G0668
- SalBow4G2049
- SalBow4G2392
- SalBow4G3119
- SalBow5G0414
- SalBow7G0891
- SalBow8G2147
- SalBow8G2353
- SalBow8G2632

Cytoskeleton organisation > microfilament network > actin polymerisation > SCAR/WAVE ARP2/3-activating complex (12):
- SalBow3G0380
- SalBow4G0628
- SalBow4G3282
- SalBow5G0498
- SalBow5G0712
- SalBow6G2372
- SalBow6G3134
- SalBow7G0462
- SalBow7G2421
- SalBow7G2659
- SalBow8G3018
- SalBow8G4889

Cytoskeleton organisation > microfilament network > actin polymerisation > profilin actin nucleation protein (2):
SalBow1G5483, SalBow4G1266

Cytoskeleton organisation > microfilament network > actin polymerisation > fimbrin actin-crosslinking factor (3):
SalBow3G0552 SalBow6G4306 SalBow8G5100

Cytoskeleton organisation > microfilament network > actin polymerisation > villin actin-crosslinking factor (3):
- SalBow1G2788
- SalBow1G2104
- SalBow6G0502

Cytoskeleton organisation > microfilament network > actin polymerisation > formin actin filament elongation factor activities (16):
- SalBow3G3290
- SalBow2G2377
- SalBow3G2261
- SalBow3G0751
- SalBow5G5141
- SalBow1G0465
- SalBow7G1495
- SalBow1G4852
- SalBow5G5144
- SalBow5G5539
- SalBow5G0231
- SalBow3G3668
- SalBow2G2438
- SalBow2G1077
- SalBow8G4500
- SalBow1G0677

Cytoskeleton organisation > microfilament network > actin polymerisation > actin capping protein heterodimer (1):
SalBow7G1408

Cytoskeleton organisation > microfilament network > actin polymerisation > actin-depolymerizing factor (ADF) (11):
SalBow1G6382, SalBow2G0229, SalBow2G3437, SalBow3G1336, SalBow3G1858, SalBow3G2185, SalBow3G4264, SalBow4G0020, SalBow4G0324, SalBow4G0921, SalBow4G1501
